Phenylacetate degradation in Paraburkholderia diazotrophica

Class: Aromatic compound metabolism. Proteins placed by automatic annotation (unreviewed entries).

Member: phenylacetate--CoA ligase (EC 6.2.1.30). Genes: SAMN05192539_105436 (A0A1H7EJU0)
  2-phenylacetate + ATP + CoA = phenylacetyl-CoA + AMP + diphosphate [RHEA:20956]
